A KEGG organism pathway
Organism: Geothrix sp. PMB-07 (Prokaryotes > Bacteria > Acidobacteriota > Geothrix)
Genes are placed on KEGG's reference pathway by orthology. The organism may not use every step.
Only part of this genome's gene assignments is listed here.

Reactions:
  Digalactosylceramide => Galactosylceramide. Digalactosylceramide + H2O <=> Galactosylceramide + D-Galactose (R04019, EC 3.2.1.22). Catalysed by alpha-galactosidase: Q9293_18025.
  Gangliotriaosylceramide-II3 sulfate => Lactosylceramide sulfate. Gangliotriaosylceramide-II3 sulfate + H2O <=> Lactosylceramide sulfate + N-Acetyl-D-galactosamine (R12963, EC 3.2.1.52). Catalysed by hexosaminidase: Q9293_08905.
  Globoside => alpha-D-Galactosyl-(1->4)-beta-D-galactosyl-(1->4)-beta-D-glucosyl-(1<->1)-ceramide. alpha-D-Galactosyl-(1->4)-beta-D-galactosyl-(1->4)-beta-D-glucosyl-(1<->1)-ceramide + N-Acetyl-D-galactosamine <=> Globoside + H2O (R04184, EC 3.2.1.52). Catalysed by hexosaminidase: Q9293_08905.
  alpha-D-Galactosyl-(1->4)-beta-D-galactosyl-(1->4)-beta-D-glucosyl-(1<->1)-ceramide => Lactosylceramide. alpha-D-Galactosyl-(1->4)-beta-D-galactosyl-(1->4)-beta-D-glucosyl-(1<->1)-ceramide + H2O <=> D-Galactose + Lactosylceramide (R03618, EC 3.2.1.22). Catalysed by alpha-galactosidase: Q9293_18025.
  N-Acetyl-D-galactosaminyl-(N-acetylneuraminyl)-D-galactosyl-D-glucosylceramide => GM3. N-Acetyl-D-galactosaminyl-(N-acetylneuraminyl)-D-galactosyl-D-glucosylceramide + H2O <=> GM3 + N-Acetyl-D-galactosamine (R04586, EC 3.2.1.52). Catalysed by hexosaminidase: Q9293_08905.
  GA2 => Lactosylceramide. GA2 + H2O <=> Lactosylceramide + N-Acetyl-D-galactosamine (R03492, EC 3.2.1.52). Catalysed by hexosaminidase: Q9293_08905.

This pathway is Sphingolipid metabolism - Geothrix sp. PMB-07.
KEGG pathway gep00600
Class: Metabolism > Lipid metabolism
